One subsystem of AGORA2 Enterococcus durans IPLA 655, a genome-scale metabolic model of Enterococcus durans IPLA 655, version 2.01: 22 reactions and 24 genes.

- 5-formyltetrahydrofolate(2-) + L-glutamate <-> H+ + N-Formyl-L-glutamate + 5,6,7,8-Tetrahydrofolate in the cytosol. 5-Formyltetrahydrofolate:L-glutamate N-formiminotransferase, encoded by WP_005875147.1 or H318_RS16395.
- 7,8-Dihydrofolate + H+ + NADPH <-> NADP+ + 5,6,7,8-Tetrahydrofolate in the cytosol. Dihydrofolate Reductase (EC 1.5.1.3), encoded by 1288492.4.1691_12.peg or 1288492.4.2173_12.peg or 1288492.4.378_12.peg.
- ATP + L-glutamate + 5,6,7,8-Tetrahydrofolate -> ADP + H+ + phosphate + Tetrahydrofolyl-[Glu](2) in the cytosol. TetrahydrofolateL-glutamate gamma-ligase (ADP-forming) (EC 6.3.2.17), encoded by 1288492.4.399_11_19.peg.
- ATP + Formate + 5,6,7,8-Tetrahydrofolate -> 10-Formyltetrahydrofolate + ADP + phosphate in the cytosol. Formate-Tetrahydrofolate Ligase (EC 6.3.2.17), encoded by WP_005879126.1 or H318_RS25585.
- 10-Formyltetrahydrofolate + ATP + 4 L-glutamate -> 10-formyltetrahydrofolate-[Glu](5) + ADP + 3 H2O + H+ + phosphate in the cytosol. Folylpolyglutamate Synthetase (10Fthf) (EC 6.3.2.17), encoded by H318_RS17910 and H318_RS17910.
- H2O + 5,10-Methenyltetrahydrofolate <-> 10-Formyltetrahydrofolate + H+ in the cytosol. Methenyltetrahydrofolate Cyclohydrolase (EC 3.5.4.9), encoded by (WP_005879126.1 or H318_RS25585) or (H318_RS29915 and H318_RS29915).
- 5-Formiminotetrahydrofolate + L-glutamate <-> N-Formimidoyl-L-glutamate + H+ + 5,6,7,8-Tetrahydrofolate in the cytosol. Glutamate formiminotransferase (EC 2.1.2.5) @ Glutamate formyltransferase, encoded by H318_RS16395 or WP_005875147.1.
- Glycine + NAD+ + 5,6,7,8-Tetrahydrofolate -> CO2 + 5,10-Methylenetetrahydrofolate + NADH + Ammonium in the cytosol. Glycine Cleavage System (EC 2.1.2.10), encoded by H318_RS19490 or WP_005876472.1.
- 5-Methyltetrahydrofolate + NADP+ <-> 2 H+ + 5,10-Methylenetetrahydrofolate + NADPH in the cytosol. methylenetetrahydrofolate reductase NADPH2 (EC 1.5.1.20), no gene assigned.
- 5,10-Methylenetetrahydrofolate + NADP+ <-> 5,10-Methenyltetrahydrofolate + NADPH in the cytosol. Methylenetetrahydrofolate Dehydrogenase (NADP) (EC 1.5.1.5), encoded by H318_RS29915 and H318_RS29915.
- 5-formyltetrahydrofolate(2-) + H+ <-> H2O + 5,10-Methenyltetrahydrofolate in the cytosol. aminomethyltransferase, encoded by H318_RS19490 or WP_005876472.1.
- N2-Formyl-N1-(5-phospho-D-ribosyl)glycinamide + 2 H+ + 5,6,7,8-Tetrahydrofolate <-> N1-(5-Phospho-D-ribosyl)glycinamide + H2O + 5,10-Methenyltetrahydrofolate in the cytosol. rxn03005, encoded by WP_005876472.1 or H318_RS19490.
- meso-2,6-Diaminoheptanedioate + H2O + NADP+ <-> H+ + L-2-Amino-6-oxopimelate + NADPH + Ammonium in the cytosol. Meso-diaminopimelate D-dehydrogenase (EC 1.4.1.16), encoded by 1288492.4.1918.peg.
- 2-Amino-4-hydroxy-6-hydroxymethyl-7,8-dihydropteridine + 4-Aminobenzoate -> Dihydropteroate + H2O in the cytosol. dihydropteroate synthase (EC 2.5.1.15), encoded by WP_005879017.1.
- ATP + Dihydropteroate + L-glutamate -> ADP + 7,8-Dihydrofolate + H+ + phosphate in the cytosol. dihydrofolate synthase (EC 6.3.2.12), encoded by 1288492.4.399_11_19.peg.
- 7,8-Dihydrofolate + NADP+ <-> Folate + NADPH in the cytosol. dihydrofolate reductase (EC 1.5.1.3), encoded by H318_RS24095 or WP_005878541.1 or H318_RS17820 or WP_005879475.1 or H318_RS26450.
- 7,8-dihydroneopterin 3-triphosphate(4-) + H2O -> Dihydroneopterin monophosphate + H+ + Diphosphate in the cytosol. Dihydroneopterin triphosphate pyrophosphatase (EC 3.6.1.-), encoded by 1288492.4.488_4.peg.
- 5-formyltetrahydrofolate(2-) + ATP -> ADP + 5,10-Methenyltetrahydrofolate + phosphate in the cytosol. 5-Formethyltetrahydrofolate Cyclo-Ligase (EC 6.3.3.2), encoded by WP_005879486.1 or H318_RS26475.
- GTP + H2O -> Formamidopyrimidine nucleoside triphosphate in the cytosol. GTP 7, 8-8, 9-Dihydrolase (EC 3.5.4.16), encoded by H318_RS21475 or WP_005877349.1.
- Formamidopyrimidine nucleoside triphosphate + H2O -> 2,5-Diaminopyrimidine nucleoside triphosphate + Formate + H+ in the cytosol. Formamidopyrimidine Nucleoside Triphosphate 7, 8-8, 9-Dihydrolase (EC 3.5.4.16), encoded by WP_005877349.1 or H318_RS21475.
- 2,5-Diaminopyrimidine nucleoside triphosphate -> 2,5-Diamino-6-(5-triphosphoryl-3,4-trihydroxy-2-oxopentyl)- amino-4-oxopyrimidine in the cytosol. GTP 7, 8-8, 9-Dihydrolase (EC 3.5.4.16), encoded by WP_005877349.1 or H318_RS21475.
- 7,8-dihydroneopterin 3-triphosphate(4-) + H2O -> 2,5-Diamino-6-(5-triphosphoryl-3,4-trihydroxy-2-oxopentyl)- amino-4-oxopyrimidine in the cytosol. 2-Amino-4-Hydroxy-6- (Erythro-1, 2, 3-Trihydroxypropyl) Dihydropteridine Triphosphate 7, 8-8, 9-Dihydrolase (EC 3.5.4.16), encoded by WP_005877349.1 or H318_RS21475.

Genes: WP_005875147.1, H318_RS16395, 1288492.4.1918.peg, H318_RS24095, WP_005878541.1, H318_RS17820, WP_005879475.1, H318_RS26450, 1288492.4.1691_12.peg, 1288492.4.2173_12.peg, 1288492.4.378_12.peg, 1288492.4.399_11_19.peg, WP_005879017.1, 1288492.4.488_4.peg, H318_RS19490, WP_005876472.1, H318_RS17910, WP_005879486.1, H318_RS26475, WP_005879126.1, H318_RS25585, H318_RS29915, H318_RS21475, WP_005877349.1

Subsystem: Folate metabolism